A KEGG organism pathway
Organism: Myxococcus virescens (Prokaryotes > Bacteria > Myxococcota > Myxococcus)
Genes are placed on KEGG's reference pathway by orthology. The organism may not use every step.
Only part of this genome's gene assignments is listed here.

Reactions:
- D-Glucuronolactone <=> D-Glucarate. D-Glucuronolactone + NAD+ + 2 H2O <=> D-Glucarate + NADH + H+ (R02957, EC 1.2.1.3). Catalysed by aldehyde dehydrogenase (NAD+): ACN6A1_01715, ACN6A1_33585, ACN6A1_33590.
- 2,5-Dioxopentanoate <=> 2-Oxoglutarate. 2,5-Dioxopentanoate + NADP+ + H2O <=> 2-Oxoglutarate + NADPH + H+ (R00264, EC 1.2.1.3). Catalysed by aldehyde dehydrogenase (NAD+): ACN6A1_01715, ACN6A1_33585, ACN6A1_33590.

The pathway described above: Ascorbate and aldarate metabolism - Myxococcus virescens
KEGG pathway mvh00053
Class: Metabolism > Carbohydrate metabolism
